One subsystem of Path2Models BMID000000142644, a genome-scale metabolic model of Cycloclasticus sp. (strain P1): 1 reaction and 3 genes.
The model assigns no subsystems; reactions are grouped by the KEGG pathway of their KEGG reaction, so a group may be only a fragment of its pathway. Arrows are two-way because the pipeline did not curate directions.

reaction | equation | compartment | EC | gene rule | PMID
R05440 | H(+) + NADH(2-) + ethylbenzene + dioxygen ⇌ cis-1,2-dihydro-3-ethylcatechol + NAD(+) | intracellular | 1.14.12.- | Q91_2219 or Q91_2243 or Q91_2244 | -

Subsystem: Ethylbenzene degradation